D-gluconate degradation in Smittium simulii

Class: Carbohydrate acid metabolism. Proteins placed by automatic annotation (unreviewed entries).

Member: gluconokinase (EC 2.7.1.12). Genes: BB561_004377 (A0A2T9YGM0)
  D-gluconate + ATP = 6-phospho-D-gluconate + ADP + H(+) [RHEA:19433]
